Organism: Streptococcus massiliensis. Proteins placed by automatic annotation (unreviewed entries).

Sub-pathway: IMP from hypoxanthine
Step 1 of 1: hypoxanthine phosphoribosyltransferase (EC 2.4.2.8). Genes: hpt (NCTC13765_00773, A0A380KZB8)
  GMP + diphosphate = guanine + 5-phospho-alpha-D-ribose 1-diphosphate [RHEA:25424]
  IMP + diphosphate = hypoxanthine + 5-phospho-alpha-D-ribose 1-diphosphate [RHEA:17973]

Pathway: IMP biosynthesis via salvage pathway (purine metabolism) in Streptococcus massiliensis.
